Plant cellulose biosynthesis in Colocasia esculenta

Class: Glycan metabolism. Proteins placed by automatic annotation (unreviewed entries).

Member: cellulose synthase (UDP-forming) (EC 2.4.1.12). Genes: Taro_011537 (A0A843UAX4), Taro_017730 (A0A843UPE3), Taro_023026 (A0A843VA57), Taro_036699 (A0A843W3S1), Taro_042214 (A0A843WS64), Taro_047469 (A0A843X0Y0), Taro_048784 (A0A843X918), Taro_055950 (A0A843XV19)
  [(1->4)-beta-D-glucosyl](n) + UDP-alpha-D-glucose = [(1->4)-beta-D-glucosyl](n+1) + UDP + H(+) [RHEA:19929]
